# Protein biosynthesis > ribosome biogenesis > large ribosomal subunit (LSU) > LSU processome > pre-60S ribosomal subunit nuclear export > NOC export complexes > component NOC2

Organism: Spirodela polyrhiza
Source: MapMan bin assignment (PLAZA 5.0)

Genes assigned to this bin (2):
- Spipo13G0049500
- Spipo1G0040000

Identifier: 17.1.2.2.2.1.2
Parent bin: Protein biosynthesis > ribosome biogenesis > large ribosomal subunit (LSU) > LSU processome > pre-60S ribosomal subunit nuclear export > NOC export complexes
